DTMP biosynthesis via salvage pathway in Ketogulonicigenium robustum

Class: Pyrimidine metabolism. Proteins placed by automatic annotation (unreviewed entries).

Sub-pathway: dTMP from thymine
Step 1 of 2: thymidine phosphorylase (EC 2.4.2.4); pyrimidine-nucleoside phosphorylase (EC 2.4.2.2). Genes: deoA (BVG79_01778, A0A1W6P0T7)
  thymidine + phosphate = 2-deoxy-alpha-D-ribose 1-phosphate + thymine [RHEA:16037]
